TCA cycle in Agarivorans gilvus WH0801

Genome GCF_001420915.1 (Gammaproteobacteria); 16 of 16 orthologous groups present.

- GltA, Citrate synthase (COG0372; EC 2.3.3.16): AR383_RS03980 (WP_055731961.1, 423 aa), AR383_RS13160 (WP_055733547.1, 375 aa)
  oxaloacetate + acetyl-CoA + H2O = citrate + CoA + H(+)
- AcnA, Aconitase A (COG1048; EC 4.2.1.3): AR383_RS13155 (WP_055733546.1, 864 aa)
  citrate = D-threo-isocitrate
- AcnB, Aconitase B (COG1049; EC 4.2.1.3): AR383_RS08695 (WP_055732777.1, 865 aa)
  citrate = D-threo-isocitrate
- Icd, Isocitrate dehydrogenase (COG0538; EC 1.1.1.42): AR383_RS07500 (WP_055732570.1, 417 aa)
  D-threo-isocitrate + NADP(+) = 2-oxoglutarate + CO2 + NADPH
- IcdM, Isocitrate dehydrogenase (COG2838; EC 1.1.1.42): AR383_RS03320 (WP_055731837.1, 740 aa)
  D-threo-isocitrate + NADP(+) = 2-oxoglutarate + CO2 + NADPH
- LeuB, Isocitrate dehydrogenase (COG0473; EC 1.1.1.42): AR383_RS04185 (WP_055731997.1, 368 aa), AR383_RS20900 (WP_055734887.1, 335 aa)
  D-threo-isocitrate + NADP(+) = 2-oxoglutarate + CO2 + NADPH
- SucA, 2-oxoglutarate dehydrogenase complex, dehydrogenase (E1) component (COG0567; EC 1.2.4.2): AR383_RS03955 (WP_055731956.1, 933 aa)
  N(6)-[(R)-lipoyl]-L-lysyl-[protein] + 2-oxoglutarate + H(+) = N(6)-[(R)-S(8)-succinyldihydrolipoyl]-L-lysyl-[protein] + CO2
- SucD, Succinyl-CoA synthetase, alpha subunit (COG0074; EC 6.2.1.5): AR383_RS03940 (WP_055731954.1, 290 aa)
  succinate + ATP + CoA = succinyl-CoA + ADP + phosphate
- SucC, Succinyl-CoA synthetase, beta subunit (COG0045; EC 6.2.1.5): AR383_RS03945 (WP_055731955.1, 388 aa)
  succinate + ATP + CoA = succinyl-CoA + ADP + phosphate
- SdhA, Succinate dehydrogenase, flavoprotein subunit (COG1053; EC 1.3.5.1): AR383_RS03965 (WP_055731958.1, 589 aa), AR383_RS15825 (WP_055735071.1, 597 aa)
  a quinone + succinate = fumarate + a quinol
- SdhB/FrdB, Succinate dehydrogenase, Fe-S protein subunit (COG0479; EC 1.3.5.1): AR383_RS03960 (WP_055731957.1, 237 aa), AR383_RS15820 (WP_055734006.1, 244 aa)
  a quinone + succinate = fumarate + a quinol
- TtdA, Fumarate hydratase class I, N-terminal domain (COG1951; EC 4.2.1.2): AR383_RS01220 (WP_055731483.1, 508 aa)
  (S)-malate = fumarate + H2O
- FumA, Fumarate hydratase class I, C-terminal domain (COG1838; EC 4.2.1.2): AR383_RS01220 (WP_055731483.1, 508 aa)
  (S)-malate = fumarate + H2O
- FumC, Fumarase hydratase, class II (COG0114; EC 4.2.1.2): AR383_RS01330 (WP_055734936.1, 455 aa)
  (S)-malate = fumarate + H2O
- Mdh, Malate dehydrogenase (COG0039; EC 1.1.1.37): AR383_RS08645 (WP_055732767.1, 309 aa)
  (S)-malate + NAD(+) = oxaloacetate + NADH + H(+)
- AllD, Malate dehydrogenase (COG2055; EC 1.1.1.37): AR383_RS11415 (WP_232304729.1, 336 aa)
  (S)-malate + NAD(+) = oxaloacetate + NADH + H(+)
